Alkane degradation in Pseudomonas syringae pv. syringae B728a

Class: Hydrocarbon metabolism. Proteins placed by automatic annotation (unreviewed entries).

Other members. Genes: Psyr_5029 (Q4ZLB6)
